MapMan bin: Protein biosynthesis > organelle machinery > plastidial ribosome > small ribosomal subunit proteome > component psRPS14
Species: Oryza sativa ssp. indica
Database: MapMan bin assignment (PLAZA 5.0)
Identifier: 17.7.2.2.14
Parent bin: Protein biosynthesis > organelle machinery > plastidial ribosome > small ribosomal subunit proteome

Genes assigned to this bin (1):
- OsR498G0611893500.01
